Phosphatidylethanolamine biosynthesis in Caenispirillum salinarum AK4

Class: Phospholipid metabolism. Proteins placed by automatic annotation (unreviewed entries).

Sub-pathway: phosphatidylethanolamine from CDP-diacylglycerol
Step 2 of 2: phosphatidylserine decarboxylase (EC 4.1.1.65). Genes: psd (C882_0769, K9HDI3)
  a 1,2-diacyl-sn-glycero-3-phospho-L-serine + H(+) = a 1,2-diacyl-sn-glycero-3-phosphoethanolamine + CO2 [RHEA:20828]
